# Cationic antimicrobial peptide (CAMP) resistance - Xanthomonas rydalmerensis
KEGG pathway xry01503
Organism: Xanthomonas rydalmerensis (Prokaryotes > Bacteria > other Gammaproteobacteria > Xanthomonas)
Projected from a reference pathway through KEGG orthologs, so not all of it need apply to this organism.
Only part of this genome's gene assignments is listed here.
Class: Human Diseases > Drug resistance: antimicrobial

Interactions and regulation (reference wiring, genes placed by orthology)
* QN244_09525 [acrA] binds QN244_04625 [tolC].
* lpxA activates KDO2-lipid A.

Genes
* lpxA (QN244_07145): UDP-N-acetylglucosamine acyltransferase [K00677; EC 2.3.1.129]
* QN244_09525: efflux RND transporter periplasmic adaptor subunit [K03585]
* QN244_04625: TolC family outer membrane protein [K12340]
* mprF (QN244_14585): phosphatidylglycerol lysyltransferase [K14205; EC 2.3.2.3]
